Organism: Aphanomyces stellatus. Proteins placed by automatic annotation (unreviewed entries).

Sub-pathway: (S)-malate from isocitrate
Step 2 of 2: malate synthase (EC 2.3.3.9). Genes: Aste57867_8392 (ASTE57867_8392, A0A485KK51), Aste57867_18383 (ASTE57867_18383, A0A485LAT4)
  glyoxylate + acetyl-CoA + H2O = (S)-malate + CoA + H(+) [RHEA:18181]

Pathway: glyoxylate cycle (carbohydrate metabolism) in Aphanomyces stellatus.
